Hyperinsulinism-Hyperammonemia Syndrome (SMP0125787)

Organism: Homo sapiens
Category: Metabolite Pathway / Disease

Reactions among these elements:
1. 1-Pyrroline-5-carboxylic acid + NAD + 2 Water <=> L-Glutamic acid + NADH; catalysed by Delta-1-pyrroline-5-carboxylate dehydrogenase, mitochondrial (ALDH4A1)
2. L-Glutamic acid + Adenosine triphosphate + L-Cysteine => γ-Glutamylcysteine + Adenosine diphosphate ribose + Phosphate; catalysed by Glutamate--cysteine ligase (GCLC, GCLM)
3. Adenosine triphosphate + γ-Glutamylcysteine + Glycine => Adenosine diphosphate + Phosphoric acid + Glutathione; catalysed by Glutathione synthetase (GSS)
4. γ-Glutamylcysteine + Adenosine triphosphate + Glycine => Glutathione + Adenosine diphosphate + Phosphate; catalysed by Glutathione synthetase (GSS), glutathione synthetase, Glutathione Synthetase
5. Adenosine triphosphate + L-Glutamic acid + tRNA(Glu) <=> Adenosine monophosphate + Pyrophosphate + L-Glutamyl-tRNA(Glu); catalysed by Probable glutamate--tRNA ligase, mitochondrial (EARS2)
6. Adenosine triphosphate + L-Glutamic acid + Ammonia => Adenosine diphosphate + Phosphate + L-Glutamine; catalysed by Glutamine synthetase
7. Adenosine triphosphate + L-Glutamine + Ammonia => Adenosine diphosphate + Phosphate + L-Glutamine; catalysed by glutamine synthetase
8. L-Glutamine + Adenosine triphosphate + tRNA(Gln) => Adenosine monophosphate + Pyrophosphate + L-Glutaminyl-tRNA(Gln); catalysed by Glutamine--tRNA ligase (QARS1)
9. Adenosine triphosphate + Xanthylic acid + Water + L-Glutamine => Adenosine monophosphate + Pyrophosphate + L-Glutamic acid + Guanosine monophosphate; catalysed by GMP synthase [glutamine-hydrolyzing] (GMPS)
10. Adenosine triphosphate + L-Glutamic acid + L-Cysteine => Adenosine diphosphate + Phosphoric acid + γ-Glutamylcysteine; catalysed by Glutamate--cysteine ligase (GCLC, GCLM)
11. L-Glutamic acid + Water + NAD => Oxoglutaric acid + Ammonia + NADH; catalysed by Glutamate dehydrogenase 1, mitochondrial (GLUD1)
12. Oxoglutaric acid + Adenosine triphosphate + tRNA(Glu) => L-Glutamyl-tRNA(Glu) + Adenosine monophosphate + Pyrophosphate; catalysed by Probable glutamate--tRNA ligase, mitochondrial (EARS2)
13. Ammonia + L-Glutamic acid + Adenosine triphosphate + Oxoglutaric acid <=> Phosphate + L-Glutamine + Adenosine diphosphate; catalysed by glutamine synthetase
14. 2 Adenosine triphosphate + L-Glutamine + Carbonic acid + Water => 2 Adenosine diphosphate + Phosphoric acid + L-Glutamic acid + Carbamoyl phosphate; catalysed by CAD protein (CAD), Carbamoyl-phosphate synthase [ammonia], mitochondrial
15. L-Glutamic acid + NAD => NADH + Hydrogen Ion + Oxoglutaric acid; catalysed by glutamate dehydrogenase (GLUD1)
16. L-Alanine + Oxoglutaric acid <=> L-Glutamic acid + Pyruvic acid; catalysed by Alanine aminotransferase 1 (GPT)
17. NAD + Coenzyme A + Pyruvic acid => Acetyl-CoA + Carbon dioxide + NADH
18. 5-Phosphoribosylamine + Pyrophosphate + L-Glutamic acid <=> L-Glutamine + Phosphoribosyl pyrophosphate + Water; catalysed by Amidophosphoribosyltransferase (PPAT), amidophosphoribosyl transferase
19. 2 Adenosine triphosphate + L-Glutamine + Carbonic acid + Water => 2 Adenosine diphosphate + Phosphate + L-Glutamic acid + Carbamoyl phosphate; catalysed by CAD protein
20. L-Glutamic acid <=> γ-Aminobutyric acid + Carbon dioxide; catalysed by Glutamate decarboxylase 1 (GAD1)
21. γ-Aminobutyric acid + Oxoglutaric acid <=> Succinic acid semialdehyde + L-Glutamic acid; catalysed by 4-aminobutyrate aminotransferase, mitochondrial (ABAT)
22. Succinic acid semialdehyde + NAD + Water <=> Succinic acid + NADH; catalysed by Succinate-semialdehyde dehydrogenase, mitochondrial (ALDH5A1)
23. Fructose 6-phosphate + L-Glutamine => Glucosamine 6-phosphate + L-Glutamic acid; catalysed by Glutamine--fructose-6-phosphate aminotransferase (GFPT1)
24. Acetyl-CoA + Glucosamine 6-phosphate => N-Acetyl-D-Glucosamine 6-Phosphate + Coenzyme A; catalysed by Glucosamine 6-phosphate N-acetyltransferase (GNPNAT1)
25. 3 N-Acetyl-D-Glucosamine 6-Phosphate + 3 Adenosine diphosphate ribose => 3 Chitin + 3 Adenosine triphosphate; catalysed by N-acetyl-D-glucosamine kinase (NAGK)
26. L-Glutamine + Water => L-Glutamic acid + Ammonia; catalysed by Glutaminase liver isoform, mitochondrial (GLS2)
27. Nicotinic acid adenine dinucleotide + Adenosine triphosphate + Water + L-Glutamine => NAD + Adenosine monophosphate + Pyrophosphate + L-Glutamic acid; catalysed by Glutamine-dependent NAD(+) synthetase (NADSYN1)
28. L-Aspartic acid + Oxoglutaric acid <=> Oxalacetic acid + L-Glutamic acid; catalysed by Aspartate aminotransferase, mitochondrial (GOT2)
29. Oxoglutaric acid + NADPH + Ammonia => NADP + Water + L-Glutamic acid; catalysed by Glutamate dehydrogenase
30. Adenosine triphosphate + Xanthylic acid + Ammonia => Adenosine monophosphate + Pyrophosphate + Guanosine monophosphate; catalysed by GMP synthase [glutamine-hydrolyzing] (GMPS)
31. 2 Adenosine triphosphate + Ammonia + Carbon dioxide + Water => 2 Adenosine diphosphate + Phosphoric acid + Carbamoyl phosphate; catalysed by Carbamoyl-phosphate synthase [ammonia], mitochondrial (CPS1)
32. 2 Adenosine triphosphate + Ammonia + Carbon dioxide + Water <= 2 Adenosine diphosphate + Carbamoyl phosphate + Phosphate; catalysed by Carbamoyl-phosphate synthase [ammonia], mitochondrial
33. Hydrogen Ion + NADPH + Ammonia <=> Water + NADP + L-Glutamic acid; catalysed by glutamate dehydrogenase
34. Oxidized glutathione + NADPH <=> 2 Glutathione + NADP; catalysed by Glutathione reductase, mitochondrial (GSR)

Proteins:
Ammonium transporter Rh type A (RHAG, Q02094); Glutamine synthetase (GLUL, P15104); Glutaminase liver isoform, mitochondrial (GLS2, Q9UI32); Glutamine--fructose-6-phosphate aminotransferase [isomerizing] 1 (GFPT1, Q06210); Glucosamine 6-phosphate N-acetyltransferase (GNPNAT1, Q96EK6); N-acetyl-D-glucosamine kinase (NAGK, Q9UJ70); CAD protein (CAD, P27708); Carbamoyl-phosphate synthase [ammonia], mitochondrial (CPS1, P31327); Amidophosphoribosyltransferase (PPAT, Q06203); GMP synthase [glutamine-hydrolyzing] (GMPS, P49915); Glutamine-dependent NAD(+) synthetase (NADSYN1, Q6IA69); Delta-1-pyrroline-5-carboxylate dehydrogenase, mitochondrial (ALDH4A1, P30038); Alanine aminotransferase 1 (GPT, P24298); Glutamate dehydrogenase 1, mitochondrial (GLUD1, P00367); Aspartate aminotransferase, mitochondrial (GOT2, P00505); Probable glutamate--tRNA ligase, mitochondrial (EARS2, Q5JPH6); Glutathione synthetase (GSS, P48637); Glutathione reductase, mitochondrial (GSR, P00390); Glutamate decarboxylase 1 (GAD1, Q99259); 4-aminobutyrate aminotransferase, mitochondrial (ABAT, P80404); Succinate-semialdehyde dehydrogenase, mitochondrial (ALDH5A1, P51649); Glutamine--tRNA ligase (QARS1, P47897); Glutamate--cysteine ligase; Glutamate dehydrogenase

Genes in the diagram:
GCLC, GCLM

Compounds and other labels in the diagram:
1-Pyrroline-5-carboxylic acid; 4Fe-4S; 5-Phosphoribosylamine; Acetyl-CoA; Adenosine diphosphate; Adenosine diphosphate ribose; Adenosine monophosphate; Adenosine triphosphate; amidophosphoribosyltransferase; Ammonia; Biotin; Carbamoyl phosphate; Carbon dioxide; Carbonic acid; Chitin; Coenzyme A; FAD; Fructose 6-phosphate; Glucosamine 6-phosphate; Glutathione; Glycine; Guanosine monophosphate; Hydrogen Ion; L-Alanine; L-Aspartic acid; L-Cysteine; L-Glutamic acid; L-Glutamine; L-Glutaminyl-tRNA(Gln); L-Glutamyl-tRNA(Glu); Magnesium; N-Acetyl-D-Glucosamine 6-Phosphate; NAD; NADH; NADP; NADPH; Nicotinic acid adenine dinucleotide; Oxalacetic acid; Oxidized glutathione; Oxoglutaric acid; Phosphate; Phosphoribosyl pyrophosphate; Phosphoric acid; Pyridoxal 5'-phosphate; Pyrophosphate; Pyruvic acid; Succinic acid; Succinic acid semialdehyde; tRNA(Gln); tRNA(Glu); Water; Xanthylic acid; Zinc (II) ion; γ-Aminobutyric acid; γ-Glutamylcysteine

Description:
Hyperinsulinism-hyperammonemia syndrome (HHS; Glutamate dehydrogenase 1; GLUD1), an inherited condition, is caused by a defect in the GLUD1 gene which codes for mitochondrial glutamate dehydrogenase 1. It is a mitochondrial matrix enzyme, with a key role in the nitrogen and glutamate (Glu) metabolism and the energy homeostasis. An excessive activity of this enzyme results in high insulin and ammonia levels in blood; decrease level of glucose in blood. Symptoms and signs include shakiness, weakness, seizure, rapid pulse and confusion. Maintain normoglycemia is essencial to prevent neurologic damage. Some medications can be used to suppress insulin secretion.

References:
PMID 11518822, PMID 9843361, PMID 10636977, PMID 20936362, PMID 11181995, PMID 14702039